Pyridoxal 5'-phosphate salvage in Rhodotorula diobovata

Class: Cofactor metabolism. Proteins placed by automatic annotation (unreviewed entries).

Other members. Genes: DMC30DRAFT_400691 (A0A5C5FR84)
